Organism: Oleiphilus messinensis ME102, genome GCF_002162375.1 (Gammaproteobacteria); 9 of 12 orthologous groups of one pathway present.

- AtpA, FoF1-type ATP synthase, alpha subunit (COG0056; EC 7.1.2.2): OLMES_RS27770 (WP_087464254.1, 514 aa)
- AtpD, FoF1-type ATP synthase, beta subunit (COG0055; EC 7.1.2.2): OLMES_RS27760 (WP_087464252.1, 459 aa)
- AtpG, FoF1-type ATP synthase, gamma subunit (COG0224; EC 7.1.2.2): OLMES_RS27765 (WP_087464253.1, 286 aa)
- AtpH, FoF1-type ATP synthase, delta subunit (COG0712; EC 7.1.2.2): OLMES_RS27775 (WP_087464255.1, 178 aa)
- AtpC, FoF1-type ATP synthase, epsilon subunit (COG0355; EC 7.1.2.2): OLMES_RS27755 (WP_087464251.1, 140 aa)
- AtpB, FoF1-type ATP synthase, membrane subunit a (COG0356; EC 7.1.2.2): OLMES_RS27790 (WP_087464258.1, 276 aa)
- AtpF, FoF1-type ATP synthase, membrane subunit b or b' (COG0711; EC 7.1.2.2): OLMES_RS27780 (WP_087464256.1, 156 aa)
- AtpE, FoF1-type ATP synthase, membrane subunit c/Archaeal/vacuolar-type H+-ATPase, subunit K (COG0636; EC 7.1.2.2): OLMES_RS27785 (WP_087464257.1, 85 aa)
- AtpI, FoF1-type ATP synthase accessory protein AtpI (COG3312; EC 7.1.2.2): OLMES_RS27795 (WP_087464259.1, 129 aa)
Not found in this genome: AtpZ (COG5336), Atp1 (COG5756), AtpR (COG5757)

Pathway or system: FoF1-type ATP synthase.
